Carbohydrate-active enzymes of one genome, by CAZy family (locus or protein name [GenBank protein]).
Glycoside Hydrolases (GH) in 63 proteins; GlycosylTransferases (GT) in 43 proteins; Polysaccharide Lyases (PL) in 1 proteins; Carbohydrate Esterases (CE) in 5 proteins; Carbohydrate-Binding Modules (CBM) in 14 proteins

GH1
  C2M12_16960 [QAX01479.1]
  C2M12_11445 [QAX00456.1]
  C2M12_05365 [QAW99368.1]
  C2M12_04015 [QAW99115.1]
  C2M12_06570 [QAW99577.1]
  C2M12_04495 [QAW99200.1]
  C2M12_08150 [QAW99860.1]
  C2M12_05455 [QAW99385.1]
GH2
  C2M12_13355 (LacZ) [QAX00811.1]
GH3
  C2M12_08190 [QAW99867.1]
  C2M12_15630 [QAX01239.1]
GH4
  C2M12_22620 [QAX03189.1]
  C2M12_00105 [QAW98386.1]
  C2M12_23340 [QAX02626.1]
  C2M12_12915 [QAX00729.1]
  C2M12_14920 [QAX01105.1]
  C2M12_14555 [QAX01036.1]
  C2M12_00505 [QAW98459.1]
GH5+CBM35
  C2M12_05360 [QAW99367.1]
GH8
  C2M12_01230 [QAW98591.1]
  C2M12_01190 [QAW98584.1]
GH13
  C2M12_09065 [QAX00019.1]
  C2M12_12105 [QAX00582.1]
  C2M12_00920 [QAW98537.1]
  C2M12_22610 (TreC) [QAX02490.1]
GH18
  C2M12_15130 [QAX01147.1]
GH23
  C2M12_23660 [QAX02686.1]
  C2M12_09695 [QAX00133.1]
  C2M12_06270 [QAW99518.1]
  C2M12_21655 [QAX03178.1]
  C2M12_03740 [QAW99061.1]
GH23+CBM50+CBM50
  C2M12_20395 [QAX02099.1]
GH24
  C2M12_07195 [QAW99684.1]
GH31
  C2M12_16930 [QAX01473.1]
  C2M12_00495 [QAW98457.1]
GH32
  C2M12_18820 [QAX01810.1]
  C2M12_04435 [QAX03020.1]
GH33
  C2M12_13235 [QAX00789.1]
GH36
  C2M12_24955 [QAX02908.1]
GH37
  C2M12_01300 (TreF) [QAW98604.1]
  C2M12_09705 (TreA) [QAX00135.1]
GH42
  C2M12_19270 [QAX01892.1]
  C2M12_22805 [QAX02528.1]
GH43
  C2M12_20985 [QAX02200.1]
  C2M12_08530 [QAW99929.1]
GH43+CBM91
  C2M12_22380 [QAX02449.1]
  C2M12_03645 [QAW99045.1]
GH53
  C2M12_19275 [QAX01893.1]
GH77
  C2M12_01740 [QAW98690.1]
GH78
  C2M12_11825 [QAX00530.1]
GH102
  C2M12_04860 [QAW99270.1]
GH103
  C2M12_05540 [QAW99402.1]
GH105
  C2M12_09235 [QAX00049.1]
GH186
  C2M12_15850 (MdoG) [QAX01280.1]
  C2M12_11535 (MdoD) [QAX00474.1]
GHnc
  C2M12_00930 [QAW98538.1]
  C2M12_25985 [QAX03298.1]
  C2M12_15675 [QAX03118.1]
GT2
  C2M12_15845 [QAX01279.1]
  C2M12_08510 [QAW99925.1]
  C2M12_00790 [QAW98511.1]
  C2M12_23290 (PgaC) [QAX02617.1]
  C2M12_01170 (BcsA) [QAW98580.1]
  C2M12_08505 [QAW99924.1]
  C2M12_01220 (BcsA) [QAW98590.1]
  C2M12_00715 [QAW98498.1]
  C2M12_00725 [QAW98500.1]
  C2M12_08515 [QAW99926.1]
  C2M12_01420 [QAW98626.1]
GT4
  C2M12_08575 [QAW99937.1]
  C2M12_08500 [QAW99923.1]
  C2M12_00735 [QAW98502.1]
  C2M12_08595 [QAW99940.1]
  C2M12_00730 [QAW98501.1]
GT5
  C2M12_01685 [QAW98679.1]
GT9
  C2M12_00740 (RfaQ) [QAW98503.1]
  C2M12_00770 [QAW98507.1]
  C2M12_00765 [QAW98506.1]
  C2M12_00750 (fragment) [QAX02993.1]
  C2M12_15230 [QAX01167.1]
GT14
  C2M12_08550 [QAW99933.1]
GT19
  C2M12_20555 [QAX02120.1]
GT20
  C2M12_09220 [QAX00046.1]
GT26
  C2M12_24470 [QAX02822.1]
GT28
  C2M12_21085 (MurG) [QAX02220.1]
GT30
  C2M12_00720 [QAW98499.1]
GT35
  C2M12_01735 [QAW98689.1]
  C2M12_01690 [QAW98680.1]
GT51
  C2M12_02610 [QAW98847.1]
  C2M12_20715 (MrcB) [QAX02151.1]
  C2M12_01835 [QAW98707.1]
  C2M12_06440 [QAW99551.1]
GT56
  C2M12_24480 [QAX02824.1]
GT73
  C2M12_00760 [QAW98505.1]
GT83
  C2M12_01435 [QAW98629.1]
GT119
  C2M12_21090 [QAX02221.1]
  C2M12_17940 [QAX01648.1]
GT120
  C2M12_24475 [QAX02823.1]
GT121
  C2M12_00755 [QAX02994.1]
GT124
  C2M12_08520 [QAW99927.1]
GT137
  C2M12_08580 [QAW99938.1]
PL22
  C2M12_04410 [QAW99184.1]
CE4
  C2M12_12360 [QAX00630.1]
CE4+GH153
  C2M12_23285 (PgaB) [QAX03192.1]
CE8
  C2M12_17290 [QAX01543.1]
CE9
  C2M12_17770 [QAX01623.1]
CE11
  C2M12_21055 (LpxC) [QAX02214.1]
CBM34+GH13
  C2M12_19720 [QAX01979.1]
CBM41+CBM48+GH13
  C2M12_20735 [QAX02154.1]
CBM48+GH13
  C2M12_01675 [QAW98677.1]
  C2M12_01670 [QAW98676.1]
CBM50
  C2M12_05175 [QAW99331.1]
  C2M12_09885 [QAX00169.1]
  C2M12_12720 [QAX00695.1]
  C2M12_04085 [QAW99129.1]
  C2M12_09325 [QAX00067.1]

Name of this entry: Klebsiella pneumoniae F93-2.